Organism: Ascidiaceihabitans donghaensis. Proteins placed by automatic annotation (unreviewed entries).

Sub-pathway: 7,8-dihydroneopterin triphosphate from GTP
Step 1 of 1: GTP cyclohydrolase I (EC 3.5.4.16). Genes: folE2 (ASD8599_02632, A0A2R8BFP0)
  GTP + H2O = 7,8-dihydroneopterin 3'-triphosphate + formate + H(+) [RHEA:17473]

Pathway: 7,8-dihydroneopterin triphosphate biosynthesis (cofactor biosynthesis) in Ascidiaceihabitans donghaensis.
